Organism: Paenirhodobacter enshiensis. Proteins placed by automatic annotation (unreviewed entries).

Sub-pathway: XMP from xanthine
Step 1 of 1: xanthine phosphoribosyltransferase (EC 2.4.2.22); hypoxanthine phosphoribosyltransferase (EC 2.4.2.8). Genes: gpt (CG50_08275, A0A086XRR0)
  XMP + diphosphate = xanthine + 5-phospho-alpha-D-ribose 1-diphosphate [RHEA:10800]
  GMP + diphosphate = guanine + 5-phospho-alpha-D-ribose 1-diphosphate [RHEA:25424]
  IMP + diphosphate = hypoxanthine + 5-phospho-alpha-D-ribose 1-diphosphate [RHEA:17973]

Pathway: XMP biosynthesis via salvage pathway (purine metabolism) in Paenirhodobacter enshiensis.
